L-threonine biosynthesis in Thermosulfurimonas marina

Class: Amino-acid biosynthesis. Proteins placed by automatic annotation (unreviewed entries).

Sub-pathway: L-threonine from L-aspartate
Step 1 of 5: aspartate kinase (EC 2.7.2.4). Genes: FVE67_04920 (A0A6H1WSM0)
  L-aspartate + ATP = 4-phospho-L-aspartate + ADP [RHEA:23776]
Step 2 of 5: aspartate-semialdehyde dehydrogenase (EC 1.2.1.11). Genes: asd (FVE67_01860, A0A6H1WQY0)
  L-aspartate 4-semialdehyde + phosphate + NADP(+) = 4-phospho-L-aspartate + NADPH + H(+) [RHEA:24284]
Step 3 of 5: homoserine dehydrogenase (EC 1.1.1.3). Genes: FVE67_02785 (A0A6H1WRK5)
  L-homoserine + NADP(+) = L-aspartate 4-semialdehyde + NADPH + H(+) [RHEA:15761]
Step 5 of 5: threonine synthase (EC 4.2.3.1). Genes: FVE67_02905 (A0A6H1WRK0)
  O-phospho-L-homoserine + H2O = L-threonine + phosphate [RHEA:10840]
